Pyruvate oxidation in Acidisarcina polymorpha SBC82

Genome GCF_003330725.1 (Acidobacteriota); 8 of 10 orthologous groups present.

- AcoB, Pyruvate/2-oxoglutarate/acetoin dehydrogenase complex, dehydrogenase (E1) component, beta subunit (COG0022; EC 1.2.4.1): ACPOL_RS18715 (WP_114208401.1, 726 aa)
  N(6)-[(R)-lipoyl]-L-lysyl-[protein] + pyruvate + H(+) = N(6)-[(R)-S(8)-acetyldihydrolipoyl]-L-lysyl-[protein] + CO2
- AceF, Pyruvate/2-oxoglutarate dehydrogenase complex, dihydrolipoamide acyltransferase (E2) component (COG0508; EC 2.3.1.12): ACPOL_RS19495 (WP_114208531.1, 559 aa)
  N(6)-[(R)-dihydrolipoyl]-L-lysyl-[protein] + acetyl-CoA = N(6)-[(R)-S(8)-acetyldihydrolipoyl]-L-lysyl-[protein] + CoA
- PorA, Pyruvate:ferredoxin oxidoreductase or related 2-oxoacid:ferredoxin oxidoreductase, alpha subunit (COG0674; EC 1.2.7.1): ACPOL_RS26730 (WP_114209756.1, 1218 aa), ACPOL_RS30235 (WP_114210466.1, 627 aa)
  2 oxidized [2Fe-2S]-[ferredoxin] + pyruvate + CoA = 2 reduced [2Fe-2S]-[ferredoxin] + acetyl-CoA + CO2 + H(+)
- PorB, Pyruvate:ferredoxin oxidoreductase or related 2-oxoacid:ferredoxin oxidoreductase, beta subunit (COG1013; EC 1.2.7.1): ACPOL_RS26730 (WP_114209756.1, 1218 aa), ACPOL_RS30225 (WP_114210464.1, 356 aa)
  2 oxidized [2Fe-2S]-[ferredoxin] + pyruvate + CoA = 2 reduced [2Fe-2S]-[ferredoxin] + acetyl-CoA + CO2 + H(+)
- PorG, Pyruvate:ferredoxin oxidoreductase or related 2-oxoacid:ferredoxin oxidoreductase, gamma subunit (COG1014; EC 1.2.7.1): ACPOL_RS26730 (WP_114209756.1, 1218 aa), ACPOL_RS30235 (WP_114210466.1, 627 aa)
  2 oxidized [2Fe-2S]-[ferredoxin] + pyruvate + CoA = 2 reduced [2Fe-2S]-[ferredoxin] + acetyl-CoA + CO2 + H(+)
- AcoA, TPP-dependent pyruvate or acetoin dehydrogenase subunit alpha (COG1071; EC 1.2.4.1): ACPOL_RS18715 (WP_114208401.1, 726 aa), ACPOL_RS27490 (WP_114209881.1, 295 aa)
  N(6)-[(R)-lipoyl]-L-lysyl-[protein] + pyruvate + H(+) = N(6)-[(R)-S(8)-acetyldihydrolipoyl]-L-lysyl-[protein] + CO2
- AceE, Pyruvate dehydrogenase complex, dehydrogenase (E1) component (COG2609; EC 1.2.4.1): ACPOL_RS08275 (WP_114206631.1, 894 aa)
  N(6)-[(R)-lipoyl]-L-lysyl-[protein] + pyruvate + H(+) = N(6)-[(R)-S(8)-acetyldihydrolipoyl]-L-lysyl-[protein] + CO2
- PDC1, TPP-dependent 2-oxoacid decarboxylase, includes indolepyruvate decarboxylase (COG3961; EC 4.1.1.1): ACPOL_RS27525 (WP_236657077.1, 555 aa)
  a 2-oxocarboxylate + H(+) = an aldehyde + CO2
Not found in this genome: PorD (COG1144), PflD (COG1882)
